# Virion - Human immunodeficiency virus - Cyanistes caeruleus (blue tit)
KEGG pathway ccae03260
Organism: Cyanistes caeruleus (blue tit) (Eukaryotes > Animals > Birds > Passeriformes)
Genes are placed on KEGG's reference pathway by orthology. The organism may not use every step.
Class: Genetic Information Processing > Information processing in viruses

## Genes
  CD4 (111938276): T-cell surface glycoprotein CD4 [K06454]
  111923559: C-C chemokine receptor type 5-like [K04180]
  111923560: C-C chemokine receptor type 5-like [K04180]
  CXCR4 (111931764): C-X-C chemokine receptor type 4 [K04189]
